# TGFB2
Organism: Equus caballus

Receptors in cell-cell communication lists:
1. ACVR1: listed by ConnectomeDB2025; inferred from the human pair; PMID 21102460
2. TGFBR2: listed by ConnectomeDB2025; inferred from the human pair; PMID 11157754
3. TGFBR3: listed by ConnectomeDB2025; inferred from the human pair; PMID 19842711